Pathway: Alanine, aspartate and glutamate metabolism - Streptomyces xanthophaeus
KEGG pathway sxt00250
Organism: Streptomyces xanthophaeus (Prokaryotes > Bacteria > Actinomycetota > Streptomyces)
Genes are placed on KEGG's reference pathway by orthology. The organism may not use every step.
Class: Metabolism > Amino acid metabolism

## GABA (gamma-Aminobutyrate) shunt (module M00027, complete in this genome)
Step 1: L-Glutamate => 4-Aminobutanoate. L-Glutamate <=> 4-Aminobutanoate + CO2 (R00261, EC 4.1.1.15). Catalysed by glutamate decarboxylase: gadA (KPP03845_106720).
Step 2: 4-Aminobutanoate <=> Succinate semialdehyde. 4-Aminobutanoate + 2-Oxoglutarate <=> Succinate semialdehyde + L-Glutamate (R01648, EC 2.6.1.19). Catalysed by 4-aminobutyrate aminotransferase: argD_3 (KPP03845_105944); 4-aminobutyrate aminotransferase / (S)-3-amino-2-methylpropionate transaminase / 5-aminovalerate transaminase: gabT_2 (KPP03845_105394).
Step 3: Succinate semialdehyde => Succinate. Succinate semialdehyde + NAD+ + H2O <=> Succinate + NADH + H+ (R00713, EC 1.2.1.16). Catalysed by succinate-semialdehyde dehydrogenase / glutarate-semialdehyde dehydrogenase: gabD2_2 (KPP03845_104575). Alternatively: Succinate semialdehyde + NADP+ + H2O <=> Succinate + NADPH + H+ (R00714, EC 1.2.1.16, 1.2.1.79). Catalysed by succinate-semialdehyde dehydrogenase / glutarate-semialdehyde dehydrogenase: gabD2_2.

## Further reactions
* L-Glutamate <=> Ammonia + 2-Oxoglutarate. L-Glutamate + NAD+ + H2O <=> 2-Oxoglutarate + Ammonia + NADH + H+ (R00243, EC 1.4.1.2). Catalysed by glutamate dehydrogenase: gdhB (KPP03845_103106).
* L-Glutamate <=> Ammonia + 2-Oxoglutarate. L-Glutamate + NADP+ + H2O <=> 2-Oxoglutarate + Ammonia + NADPH + H+ (R00248, EC 1.4.1.13, 1.4.1.4). Catalysed by glutamate dehydrogenase (NADP+): gdh (KPP03845_300014); glutamate synthase (NADPH) large chain: gltB_1 (KPP03845_102260); glutamate synthase (NADPH) small chain: gltD_2 (KPP03845_107058), gltD_1 (KPP03845_102259).
* L-Glutamine + 2-Oxoglutarate => L-Glutamate. 2 L-Glutamate + NADP+ <=> L-Glutamine + 2-Oxoglutarate + NADPH + H+ (R00114, EC 1.4.1.13). Catalysed by glutamate synthase (NADPH) large chain: gltB_1; glutamate synthase (NADPH) small chain: gltD_2, gltD_1.
* L-Glutamate => L-Glutamine. ATP + L-Glutamate + Ammonia <=> ADP + Orthophosphate + L-Glutamine (R00253, EC 6.3.1.2). Catalysed by glutamine synthetase: ipuC (KPP03845_101849), glnA_1 (KPP03845_102435), glnB_1 (KPP03845_102450), glnA_2 (KPP03845_102480).
* L-Glutamine => Ammonia + L-Glutamate. L-Glutamine + H2O <=> L-Glutamate + Ammonia (R00256, EC 3.5.1.2, 6.3.5.5). Catalysed by glutaminase: glsA (KPP03845_104396); carbamoyl-phosphate synthase large subunit: carB (KPP03845_101719); carbamoyl-phosphate synthase small subunit: carA (KPP03845_101720); phosphoribosylformylglycinamidine synthase subunit PurQ / glutaminase: purQ (KPP03845_104031).
* L-Glutamine => Carbamoyl phosphate. 2 ATP + L-Glutamine + HCO3- + H2O <=> 2 ADP + Orthophosphate + L-Glutamate + Carbamoyl phosphate (R00575, EC 6.3.5.5). Catalysed by carbamoyl-phosphate synthase large subunit: carB; carbamoyl-phosphate synthase small subunit: carA.
* L-Glutamine => D-Glucosamine 6-phosphate. L-Glutamine + D-Fructose 6-phosphate <=> L-Glutamate + D-Glucosamine 6-phosphate (R00768, EC 2.6.1.16). Catalysed by glutamine---fructose-6-phosphate transaminase (isomerizing): KPP03845_106712, glmS_2 (KPP03845_102940), glmS_3 (KPP03845_104535).
* L-Glutamine => 5-Phosphoribosylamine. 5-Phosphoribosylamine + Diphosphate + L-Glutamate <=> L-Glutamine + 5-Phospho-alpha-D-ribose 1-diphosphate + H2O (R01072, EC 2.4.2.14). Catalysed by amidophosphoribosyltransferase: purF (KPP03845_104038).
* (S)-1-Pyrroline-5-carboxylate <=> L-Glutamate. (S)-1-Pyrroline-5-carboxylate + NAD+ + 2 H2O <=> L-Glutamate + NADH + H+ (R00707, EC 1.2.1.88). Catalysed by 1-pyrroline-5-carboxylate dehydrogenase: putC (KPP03845_105258).
* (S)-1-Pyrroline-5-carboxylate <=> L-Glutamate. (S)-1-Pyrroline-5-carboxylate + NADP+ + 2 H2O <=> L-Glutamate + NADPH + H+ (R00708, EC 1.2.1.88). Catalysed by 1-pyrroline-5-carboxylate dehydrogenase: putC.
* L-Alanine <=> Pyruvate. L-Alanine + 2-Oxoglutarate <=> Pyruvate + L-Glutamate (R00258, EC 2.6.1.2). Catalysed by alanine-synthesizing transaminase: alaA (KPP03845_104745).
* Pyruvate => L-Alanine. L-Alanine + NAD+ + H2O <=> Pyruvate + Ammonia + NADH + H+ (R00396, EC 1.4.1.1). Catalysed by alanine dehydrogenase: ald_2 (KPP03845_102009).
* L-Aspartate <=> Oxaloacetate. L-Aspartate + 2-Oxoglutarate <=> Oxaloacetate + L-Glutamate (R00355, EC 2.6.1.1). Catalysed by aspartate aminotransferase: aspB (KPP03845_104471); aspartate aminotransferase: aspC_1 (KPP03845_105957).
* L-Aspartate => Oxaloacetate. L-Aspartate + H2O + Oxygen <=> Oxaloacetate + Ammonia + Hydrogen peroxide (R00357, EC 1.4.3.16). Catalysed by L-aspartate oxidase: nadB (KPP03845_103496).
* L-Asparagine => L-Aspartate. L-Asparagine + H2O <=> L-Aspartate + Ammonia (R00485, EC 3.5.1.1). Catalysed by L-asparaginase: ansA (KPP03845_105609).
* L-Aspartate => N6-(1,2-Dicarboxyethyl)-AMP. GTP + IMP + L-Aspartate <=> GDP + Orthophosphate + N6-(1,2-Dicarboxyethyl)-AMP (R01135, EC 6.3.4.4). Catalysed by adenylosuccinate synthase: purA (KPP03845_103678).
* N6-(1,2-Dicarboxyethyl)-AMP => Fumarate. N6-(1,2-Dicarboxyethyl)-AMP <=> Fumarate + AMP (R01083, EC 4.3.2.2). Catalysed by adenylosuccinate lyase: purB (KPP03845_101476).
* L-Aspartate => N-Carbamoyl-L-aspartate. Carbamoyl phosphate + L-Aspartate <=> Orthophosphate + N-Carbamoyl-L-aspartate (R01397, EC 2.1.3.2). Catalysed by aspartate carbamoyltransferase catalytic subunit: pyrB (KPP03845_101723).
* L-Aspartate => N-(L-Arginino)succinate. ATP + L-Citrulline + L-Aspartate <=> AMP + Diphosphate + N-(L-Arginino)succinate (R01954, EC 6.3.4.5). Catalysed by argininosuccinate synthase: argG_2 (KPP03845_107076), argG_1 (KPP03845_101816).
* N-(L-Arginino)succinate => Fumarate. N-(L-Arginino)succinate <=> Fumarate + L-Arginine (R01086, EC 4.3.2.1). Catalysed by argininosuccinate lyase: argH (KPP03845_101815).

## Modules complete in this genome
* GABA (gamma-Aminobutyrate) shunt (M00027)
